Starch and sucrose metabolism in Enhydrobacter aerosaccus ATCC 27094
Subsystem of AGORA2 Enhydrobacter aerosaccus ATCC 27094, a genome-scale metabolic model of Enhydrobacter aerosaccus ATCC 27094, version 2.01. It holds 13 reactions and 8 genes.

1. 1,4-beta-D-Glucan glucohydrolase (BGLA), EC 3.2.1.21
   cellobiose + H2O → 2 D-glucose  (cytosol)
   Genes: Enhydrobacter_aerosaccus_ATCC_27094__.RAST.CDS.1598 or Enhydrobacter_aerosaccus_ATCC_27094__.RAST.CDS.1135

2. beta-glucosidase (methyl-alpha-D-glucoside) (MADGBG), EC 3.2.1.21
   H2O + alpha-Methyl-D-glucoside ⇌ D-glucose + methanol  (cytosol)
   Genes: Enhydrobacter_aerosaccus_ATCC_27094__.RAST.CDS.1598 or Enhydrobacter_aerosaccus_ATCC_27094__.RAST.CDS.1135

3. beta-glucosidase (MBDGBG), EC 3.2.1.21
   H2O + beta-Methylglucoside ⇌ D-glucose + methanol  (cytosol)
   Genes: Enhydrobacter_aerosaccus_ATCC_27094__.RAST.CDS.1135 or Enhydrobacter_aerosaccus_ATCC_27094__.RAST.CDS.1598

4. Glucose-1-phosphate cytidylyltransferase (EC 2.7.7.33) (G1PCT)
   CTP + D-Glucose 1-phosphate + H+ ⇌ CDPglucose + Diphosphate  (cytosol)
   Genes: Enhydrobacter_aerosaccus_ATCC_27094__.RAST.CDS.6714

5. glycogen synthase (ADPGlc) (GLCS1), EC 2.4.1.21
   ADP alpha-D-glucoside(2-) → ADP + Glycogen + H+  (cytosol)
   Genes: Enhydrobacter_aerosaccus_ATCC_27094__.RAST.CDS.1435

6. alpha,alpha-trehalose-phosphate synthase (UDP-forming) (TRE6PS), EC 2.4.1.15
   D-Glucose 6-phosphate + UDPglucose → H+ + alpha,alpha-Trehalose 6-phosphate + UDP  (cytosol)
   Genes: Enhydrobacter_aerosaccus_ATCC_27094__.RAST.CDS.2358

7. trehalose-phosphatase (TRE6PP), EC 3.1.3.12
   H2O + alpha,alpha-Trehalose 6-phosphate → phosphate + Trehalose  (cytosol)
   Genes: Enhydrobacter_aerosaccus_ATCC_27094__.RAST.CDS.2360

8. maltose trehalose isomerase (MTI), EC 5.4.99.16
   Trehalose ⇌ Maltose  (cytosol)
   Genes: Enhydrobacter_aerosaccus_ATCC_27094__.RAST.CDS.3307

9. Amylomaltase (maltotriose) (AMALT1), EC 2.4.1.25
   Maltose + maltotriose → D-glucose + Maltotetraose  (cytosol)
   Genes: Enhydrobacter_aerosaccus_ATCC_27094__.RAST.CDS.3303

10. Amylomaltase (maltotetraose) (AMALT2), EC 2.4.1.25
   Maltose + Maltotetraose → D-glucose + maltopentaose  (cytosol)
   Genes: Enhydrobacter_aerosaccus_ATCC_27094__.RAST.CDS.3303

11. Amylomaltase (maltopentaose) (AMALT3), EC 2.4.1.25
   Maltose + maltopentaose → D-glucose + Maltohexaose  (cytosol)
   Genes: Enhydrobacter_aerosaccus_ATCC_27094__.RAST.CDS.3303

12. Amylomaltase (maltohexaose) (AMALT4), EC 2.4.1.25
   Maltose + Maltohexaose → D-glucose + maltoheptaose  (cytosol)
   Genes: Enhydrobacter_aerosaccus_ATCC_27094__.RAST.CDS.3303

13. Alpha-Glucosidase (MALT), EC 3.2.1.20
   H2O + Maltose → 2 D-glucose  (cytosol)